Pathway: Carotenoid biosynthesis - Bradyrhizobium japonicum E109
KEGG pathway bjp00906
Organism: Bradyrhizobium japonicum E109 (Prokaryotes > Bacteria > Alphaproteobacteria > Bradyrhizobium)
Projected from a reference pathway through KEGG orthologs, so not all of it need apply to this organism.
Class: Metabolism > Metabolism of terpenoids and polyketides

Reactions:
Geranylgeranyl diphosphate => Prephytoene diphosphate. 2 Geranylgeranyl diphosphate <=> Diphosphate + Prephytoene diphosphate (R02065, EC 2.5.1.32). Catalysed by 15-cis-phytoene synthase: RN69_24310.
Prephytoene diphosphate => 15-cis-Phytoene. Prephytoene diphosphate <=> Diphosphate + 15-cis-Phytoene (R04218, EC 2.5.1.32). Catalysed by 15-cis-phytoene synthase: RN69_24310.
Prephytoene diphosphate => 15-cis-Phytoene. Prephytoene diphosphate <=> all-trans-Phytoene + Diphosphate (R07270, EC 2.5.1.32). Catalysed by 15-cis-phytoene synthase: RN69_24310.
